Glutathione metabolism in Micromonospora chaiyaphumensis

Class: Sulfur metabolism. Proteins placed by automatic annotation (unreviewed entries).

Member: glutathione gamma-glutamate hydrolase (EC 3.4.19.13); gamma-glutamyltransferase (EC 2.3.2.2). Genes: GA0070214_103131 (A0A1C4W1V7)
  an S-substituted glutathione + H2O = an S-substituted L-cysteinylglycine + L-glutamate [RHEA:59468]
  glutathione + H2O = L-cysteinylglycine + L-glutamate [RHEA:28807]
  an N-terminal (5-L-glutamyl)-[peptide] + an alpha-amino acid = 5-L-glutamyl amino acid + an N-terminal L-alpha-aminoacyl-[peptide] [RHEA:23904]
